Organism: Rattus norvegicus (translated from human by orthology)
Evidence: text mining, prediction, high-throughput screens or automatic expansion of pathway diagrams; not curated as such by hand

Text-mined or predicted regulation:
1. A0A0G2JSI8 regulates transcription of [this gene product] [HTRIdb, ReMap, DoRothEA confidence D; PMID 20610535]
2. Klf5 induces transcription of [this gene product] [ExTRI; PMID 24584857]
3. Nr1h2 (Oxysterols receptor LXR-beta) induces transcription of [this gene product] [IntAct, DoRothEA confidence D; PMID 26120082]
4. Nr1h3 induces transcription of [this gene product] [IntAct, DoRothEA confidence D; PMID 26120082]
5. Transcription factors without a cited paper, each regulates transcription of [this gene product]: A0A8I5ZJF5, A0A8I5ZW83, A6I0N3, A6IUK8, A6JIQ4, A6JL60, A6KCI3, Atf7, E2f6, Erg, Etv1, F7EYG9, Grhl2, Ikzf1, Irf2, Irf9, Kdm5b, Klf1, Max, Mnt, Mynn, Neurod1, Nfe2, Nfe2l2, Nfya, Nr2f2, Nr4a1, Pax8, Pgr, Pknox1, Q6MG87, Runx2, Smad3, Snai2, Terf1, Tfap2a, Thap1, Tp53, Tp63, Yy1, Zeb2, Zfp318, Znf24, Znf750 [ReMap, DoRothEA confidence D]; A0A8I5ZMQ8, Egr1, Fos, Foxa1, Gata3, Mitf [PAZAR, DoRothEA confidence D]; Cebpb, Meis2 [HOCOMOCO, ReMap, DoRothEA confidence C]; E2f4, Esrra [ARACNe-GTEx, ReMap, DoRothEA confidence C]; Ep300, Hnf4a [ENCODE-distal]; Esr1 [HOCOMOCO, PAZAR, ReMap, DoRothEA confidence B]; Ets1, Tfap2c [PAZAR, ReMap, DoRothEA confidence B]; Fosl1 [ENCODE-proximal]; Gata1, Jun, Tal1 [ENCODE-proximal, ReMap, DoRothEA confidence D]; Gata2 [ENCODE-proximal, PAZAR, DoRothEA confidence D]; Spi1 [ARACNe-GTEx, PAZAR, DoRothEA confidence D]; Zfp263 [ENCODE-proximal, HOCOMOCO, PAZAR, ReMap, DoRothEA confidence B]

Target: Hk1
Identifier: A0A8I6AUZ1